Organism: Bifidobacterium bombi DSM 19703. Proteins placed by automatic annotation (unreviewed entries).

Sub-pathway: D-alanine from L-alanine
Step 1 of 1: alanine racemase (EC 5.1.1.1). Genes: BBOMB_0568 (A0A080N631)
  L-alanine = D-alanine [RHEA:20249]

Pathway: D-alanine biosynthesis (amino-acid biosynthesis) in Bifidobacterium bombi DSM 19703.
